UDP-N-acetyl-alpha-D-glucosamine biosynthesis in Bacillus tequilensis

Class: Nucleotide-sugar biosynthesis. Proteins placed by automatic annotation (unreviewed entries).

Sub-pathway: UDP-N-acetyl-alpha-D-glucosamine from N-acetyl-alpha-D-glucosamine 1-phosphate
Step 1 of 1: UDP-N-acetylglucosamine diphosphorylase (EC 2.7.7.23); glucosamine-1-phosphate N-acetyltransferase (EC 2.3.1.157). Genes: glmU (G4P54_00310, A0A6H0WD24)
  N-acetyl-alpha-D-glucosamine 1-phosphate + UTP + H(+) = UDP-N-acetyl-alpha-D-glucosamine + diphosphate [RHEA:13509]
  alpha-D-glucosamine 1-phosphate + acetyl-CoA = N-acetyl-alpha-D-glucosamine 1-phosphate + CoA + H(+) [RHEA:13725]
